L-leucine biosynthesis in Cladophialophora immunda

Class: Amino-acid biosynthesis. Proteins placed by automatic annotation (unreviewed entries).

Sub-pathway: L-leucine from 3-methyl-2-oxobutanoate
Step 2 of 4: 3-isopropylmalate dehydratase (EC 4.2.1.33). Genes: PV07_04270 (A0A0D2CRZ6)
  (2R,3S)-3-isopropylmalate = (2S)-2-isopropylmalate [RHEA:32287]
Step 3 of 4: 3-isopropylmalate dehydrogenase (EC 1.1.1.85). Genes: PV07_02168 (A0A0D2BDA8), PV07_07971 (A0A0D2CD98)
  (2R,3S)-3-isopropylmalate + NAD(+) = 4-methyl-2-oxopentanoate + CO2 + NADH [RHEA:32271]
